pseudouridine degradation

Organism: Zea mays CML228
Source: MaizeGDB_E2P2_CML228 E2P2 pathway table (computationally predicted pathway/genome database)

Identifier: PWY-6019
Pathway class: Purine Nucleotide Degradation
Evidence in the reference record: computational

Summary (from the reference record of this pathway):
A bewildering number of post-transcriptional modifications are introduced into cellular RNAs by different enzymes [PMID 12581659]. The most abundant post-transcriptional nucleobase modification in cellular RNAs is the isomerization of uridine to pseudouridine, which is carried out by the enzyme pseudouridine synthase in a reaction that does not require any cofactors. In pseudouridine uracil is bound to the to ribose through C5 rather than through N1 as is the case for uridine. The synthase severs the normal glycosidic C-N bond of uridine, flips the uracil moiety along its N3-C6 axis, and forms a glycosidic C-C bond with C5. Pseudouridine is one of few molecules that have a glycosidic C-C bond.

Pseudouridine synthases belong to four different families, which are represented in Escherichia coli by the truA, truB, rluA and rsuA. The only sequence element that is absolutely conserved among the four families of enzymes is a catalytic aspartic acid [PMID 9425056, 11720289, 10428788].

Pseudouridylation is found in organisms from all kingdoms. Mammalian rRNA contains about 100 pseudouridines per ribosome, and tRNAs contain an average of 3 - 4 pseudouridines. While many eukaryotes possess the ability to degrade pseudouridine, mammals appear to have lost this ability, and pseudouridine is excreted in their urine.

Pseudouridine has been shown to serve as a source of uracil for a strain of Escherichia coli that is deficient in pyrimidine synthesis [PMID 4882030]. It was shown that pseudouridine was first phosphorylated by a kinase to pseudouridine 5'-phosphate [PMID 4334133], followed by hydrolysis to D-ribose 5-phosphate and uracil [PMID 4912525]. The genes encoding these two enzymes have been discovered in Escherichia coli UTI89, a uropathogenic strain [PMID 18591240]. The genes were cloned, and the enzymes were purified and characterized, conforming the proposed function.

Similar genes were found in the genomes of many bacteria and almost all eukaryotes [PMID 18591240].

Steps:
1. pseudouridine + ATP => H+ + pseudouridine 5'-phosphate + ADP (EC 2.7.1.83; PSEUDOURIDINE-KINASE-RXN)
   enzyme: pseudouridine kinase, encoded by Zm00022ab352260
2. H2O + pseudouridine 5'-phosphate => D-ribofuranose 5-phosphate + uracil (EC 4.2.1.70; RXN0-5398)
   enzyme: pseudouridylate synthase, encoded by Zm00022ab016140, Zm00022ab254860

Genes (3): Zm00022ab352260, Zm00022ab016140, Zm00022ab254860
